Pathway: Chlorocyclohexane and chlorobenzene degradation - Mangrovibacter phragmitis
KEGG pathway mphg00361
Organism: Mangrovibacter phragmitis (Prokaryotes > Bacteria > Enterobacteria > Mangrovibacter)
Projected from a reference pathway through KEGG orthologs, so not all of it need apply to this organism.
Class: Metabolism > Xenobiotics biodegradation and metabolism

Reactions:
2,5-Dichloro-carboxymethylenebut-2-en-4-olide => 2,5-Dichloro-4-oxohex-2-enedioate. 2,5-Dichloro-carboxymethylenebut-2-en-4-olide + H2O <=> 2,5-Dichloro-4-oxohex-2-enedioate (R06835, EC 3.1.1.45). Catalysed by carboxymethylenebutenolidase: MPHASIOC01_005217.
cis-2-Chloro-4-carboxymethylenebut-2-en-1,4-olide => 2-Chloromaleylacetate. cis-2-Chloro-4-carboxymethylenebut-2-en-1,4-olide + H2O <=> 2-Chloromaleylacetate (R05511, EC 3.1.1.45). Catalysed by carboxymethylenebutenolidase: MPHASIOC01_005217.
trans-4-Carboxymethylenebut-2-en-4-olide => 2-Maleylacetate. trans-4-Carboxymethylenebut-2-en-4-olide + H2O <=> 2-Maleylacetate (R06838, EC 3.1.1.45). Catalysed by carboxymethylenebutenolidase: MPHASIOC01_005217.
cis-4-Carboxymethylenebut-2-en-4-olide => 2-Maleylacetate. cis-4-Carboxymethylenebut-2-en-4-olide + H2O <=> 2-Maleylacetate (R03893, EC 3.1.1.45). Catalysed by carboxymethylenebutenolidase: MPHASIOC01_005217.
Protoanemonin => cis-Acetylacrylate. Protoanemonin + H2O <=> cis-Acetylacrylate (R05510, EC 3.1.1.45). Catalysed by carboxymethylenebutenolidase: MPHASIOC01_005217.
2,3,5-Trichlorodienelactone => 2,3,5-Trichloromaleylacetate. 2,3,5-Trichlorodienelactone + H2O <=> 2,3,5-Trichloromaleylacetate (R09136, EC 3.1.1.45). Catalysed by carboxymethylenebutenolidase: MPHASIOC01_005217.
